Alpha-ribazole biosynthesis in Leptospira ilyithenensis

Class: Nucleoside biosynthesis. Proteins placed by automatic annotation (unreviewed entries).

Sub-pathway: alpha-ribazole from 5,6-dimethylbenzimidazole
Step 1 of 2: nicotinate-nucleotide--dimethylbenzimidazole phosphoribosyltransferase (EC 2.4.2.21). Genes: cobT (EHS11_02080, A0A4R9LUW2)
  5,6-dimethylbenzimidazole + nicotinate beta-D-ribonucleotide = alpha-ribazole 5'-phosphate + nicotinate + H(+) [RHEA:11196]
